# ORUFI07G27660 targets

Organism: Oryza rufipogon
Source: PlantRegMap
Method: promoter scan with the factor's binding motif, no further support

Genes with the motif in their promoter (890):
ORUFI02G02710, ORUFI06G01540, ORUFI06G28320, ORUFI11G22560, ORUFI08G14880, ORUFI04G10490, ORUFI05G05830, ORUFI06G21240, ORUFI10G21140, ORUFI05G25460, ORUFI12G06540, ORUFI04G06200, ORUFI01G18170, ORUFI04G01490, ORUFI10G05890, ORUFI11G03660, EPlORUG00000000206, ORUFI03G27610, EPlORUG00000001506, ORUFI08G06030, ORUFI04G06590, ORUFI03G41470, ORUFI12G05700, ORUFI06G10670, ORUFI03G28480,
ORUFI08G11820, ORUFI03G12760, EPlORUG00000001515, ORUFI07G20300, ORUFI01G02550, ORUFI05G14150, ORUFI03G16390, ORUFI03G30930, ORUFI03G31250, ORUFI06G15110, ORUFI04G31510, ORUFI07G09020, ORUFI02G38720, ORUFI05G00330, ORUFI09G05440, ORUFI02G16310, ORUFI07G08390, ORUFI08G06370, ORUFI08G22810, ORUFI05G12790, ORUFI01G01390, ORUFI03G38720, ORUFI03G00190, ORUFI11G09880, ORUFI07G20150,
ORUFI03G16630, ORUFI02G22900, ORUFI04G29070, EPlORUG00000001009, ORUFI06G19640, ORUFI08G03460, ORUFI07G12030, ORUFI01G12400, ORUFI01G25130, ORUFI01G45590, ORUFI12G09650, ORUFI03G16230, ORUFI11G12910, ORUFI05G07040, ORUFI01G31930, ORUFI03G42970, ORUFI06G16180, ORUFI02G29340, ORUFI08G08050, ORUFI03G28290, ORUFI03G21500, ORUFI05G28020, ORUFI10G20410, ORUFI08G03820, ORUFI04G24580,
ORUFI02G05090, ORUFI02G10060, ORUFI02G02730, EPlORUG00000000732, ORUFI01G37970, EPlORUG00000001882, ORUFI04G24210, ORUFI01G46540, ORUFI03G02320, ORUFI02G01270, ORUFI04G25400, ORUFI01G26560, ORUFI03G06100, ORUFI10G00250, ORUFI01G06240, ORUFI03G43600, ORUFI04G02810, ORUFI05G02130, EPlORUG00000001731, ORUFI08G11560, ORUFI01G24550, ORUFI02G31480, ORUFI08G12770, ORUFI01G30210, ORUFI01G05860,
ORUFI08G15900, ORUFI12G15510, ORUFI06G20460, ORUFI03G42270, ORUFI04G16910, ORUFI06G09300, ORUFI01G26700, ORUFI07G18530, ORUFI10G07610, ORUFI03G17270, ORUFI01G42130, ORUFI08G06440, ORUFI07G25200, ORUFI03G30470, ORUFI02G35930, ORUFI10G02510, ORUFI10G03390, ORUFI03G32780, ORUFI12G01370, ORUFI07G02510, ORUFI06G09040, ORUFI07G27990, ORUFI08G08060, ORUFI01G23740, ORUFI02G27720,
ORUFI01G04340, ORUFI03G15340, ORUFI08G01290, ORUFI06G12820, ORUFI02G28650, ORUFI01G33400, ORUFI06G08510, ORUFI10G20010, ORUFI04G12410, ORUFI05G27740, ORUFI01G44050, ORUFI11G04090, ORUFI12G19570, ORUFI06G07230, ORUFI03G38690, ORUFI10G02760, ORUFI05G21110, ORUFI09G13140, ORUFI01G33700, ORUFI10G20150, ORUFI12G21230, ORUFI01G16980, ORUFI02G06020, ORUFI09G08850, ORUFI02G28300,
ORUFI09G06430, ORUFI11G19620, ORUFI06G14270, ORUFI11G25290, ORUFI12G18340, ORUFI01G26890, ORUFI09G05380, ORUFI11G18670, ORUFI08G25470, ORUFI12G00260, ORUFI06G25020, ORUFI02G13180, ORUFI08G08750, ORUFI07G12990, EPlORUG00000002879, ORUFI11G05390, ORUFI07G12360, ORUFI03G41730, ORUFI01G43500, ORUFI12G10150, ORUFI05G21190, ORUFI06G21060, ORUFI04G16580, ORUFI07G01390, ORUFI11G06220,
ORUFI09G04420, ORUFI10G00260, ORUFI07G08140, ORUFI01G22310, ORUFI05G17520, ORUFI12G05900, ORUFI08G15950, ORUFI05G20760, ORUFI02G21770, ORUFI06G26560, ORUFI02G35730, ORUFI12G19780, ORUFI08G03670, ORUFI01G23530, ORUFI09G15100, ORUFI03G05300, ORUFI06G01450, ORUFI06G22730, ORUFI03G01780, ORUFI04G17280, ORUFI04G06880, ORUFI03G15900, ORUFI06G28490, EPlORUG00000003072, ORUFI04G18260,
ORUFI06G19820, ORUFI02G21580, EPlORUG00000002413, ORUFI03G28490, ORUFI01G30500, ORUFI12G18010, ORUFI03G38710, ORUFI04G24510, ORUFI12G00180, EPlORUG00000003191, EPlORUG00000002881, ORUFI11G16280, ORUFI06G00600, ORUFI09G00150, ORUFI11G24600, ORUFI11G06260, ORUFI01G39450, ORUFI05G03910, ORUFI02G25520, ORUFI03G08780, ORUFI01G13480, ORUFI01G43100, ORUFI12G07460, ORUFI04G07790, ORUFI03G20300,
ORUFI01G31300, ORUFI03G29850, ORUFI10G15620, ORUFI03G26760, ORUFI01G47480, ORUFI05G11310, ORUFI11G21540, ORUFI09G18270, ORUFI01G07540, ORUFI01G11550, ORUFI04G02530, ORUFI10G14450, EPlORUG00000002962, ORUFI12G03120, ORUFI08G13330, ORUFI03G06770, ORUFI01G38910, ORUFI01G44800, ORUFI05G06000, ORUFI02G31490, ORUFI07G04240, ORUFI03G29240, ORUFI07G04890, ORUFI04G01060, ORUFI12G12830,
ORUFI12G06660, ORUFI01G22770, ORUFI03G41370, ORUFI05G10240, ORUFI04G20730, ORUFI01G48400, EPlORUG00000001600, ORUFI10G20820, ORUFI02G38330, ORUFI02G03650, ORUFI03G14650, ORUFI06G14670, ORUFI04G23560, ORUFI12G12520, ORUFI04G19140, ORUFI03G05800, ORUFI11G03670, ORUFI04G32140, ORUFI02G40010, ORUFI04G09230, ORUFI01G13870, ORUFI07G16990, ORUFI05G02000, EPlORUG00000003110, ORUFI06G05340,
ORUFI09G01390, ORUFI12G17700, ORUFI08G01530, ORUFI07G14300, EPlORUG00000001137, ORUFI05G00220, ORUFI12G04660, ORUFI07G07010, ORUFI08G07800, EPlORUG00000000219, ORUFI04G14530, ORUFI01G08060, ORUFI05G21170, ORUFI11G23010, ORUFI02G39410, ORUFI04G30270, ORUFI10G02280, ORUFI04G14070, ORUFI02G32190, ORUFI01G16800, ORUFI09G11380, EPlORUG00000001769, ORUFI11G03550, ORUFI12G17220, ORUFI11G07020,
ORUFI02G30290, EPlORUG00000000059, ORUFI06G00070, ORUFI06G01610, ORUFI11G15830, ORUFI06G07150, ORUFI03G24660, ORUFI08G02620, ORUFI11G03120, ORUFI08G23840, ORUFI02G36130, ORUFI04G16010, ORUFI05G18770, ORUFI03G01030, ORUFI11G09290, ORUFI05G02970, ORUFI07G15050, ORUFI12G14140, ORUFI06G16670, ORUFI03G20810, ORUFI02G05340, ORUFI01G00890, ORUFI09G02780, ORUFI01G34990, EPlORUG00000000208,
ORUFI06G13090, ORUFI10G06670, ORUFI08G22750, ORUFI11G14290, ORUFI11G16370, ORUFI03G14860, ORUFI03G23110, ORUFI01G20240, ORUFI01G05850, ORUFI08G26220, ORUFI03G38980, ORUFI07G03460, ORUFI05G17960, ORUFI04G11440, ORUFI03G23660, ORUFI12G11000, ORUFI04G30110, ORUFI04G31330, ORUFI09G04440, ORUFI12G17290, ORUFI07G12290, ORUFI03G42640, ORUFI12G19950, ORUFI04G28370, ORUFI01G46240,
ORUFI01G04330, ORUFI03G01790, ORUFI10G17510, ORUFI12G09150, ORUFI05G18070, ORUFI03G34360, ORUFI08G24540, ORUFI07G17400, EPlORUG00000002803, ORUFI02G10810, ORUFI05G08890, EPlORUG00000000095, ORUFI02G01310, ORUFI06G05290, ORUFI02G01660, ORUFI01G37480, ORUFI08G01520, ORUFI11G20420, ORUFI05G14460, ORUFI02G28290, EPlORUG00000000733, ORUFI01G17780, ORUFI01G31100, ORUFI05G22480, ORUFI04G16320,
ORUFI03G00470, ORUFI02G33210, ORUFI05G28040, EPlORUG00000002414, ORUFI03G14950, ORUFI01G48770, ORUFI04G29980, ORUFI01G01950, ORUFI02G02240, ORUFI11G12730, EPlORUG00000000097, ORUFI04G19750, ORUFI01G00980, ORUFI04G01460, ORUFI01G45720, ORUFI07G28190, ORUFI03G18100, ORUFI01G38770, ORUFI06G23740, ORUFI07G02040, ORUFI03G35150, ORUFI06G12710, ORUFI01G40990, ORUFI09G12210, ORUFI01G21430,
ORUFI05G22240, ORUFI08G06790, ORUFI12G13790, ORUFI08G18780, ORUFI11G21320, ORUFI01G43480, ORUFI06G10340, ORUFI12G08940, ORUFI08G09930, ORUFI07G12130, ORUFI02G18670, ORUFI06G14170, ORUFI09G21430, ORUFI06G16560, ORUFI01G02730, EPlORUG00000003129, ORUFI03G24010, ORUFI01G22300, ORUFI05G13520, ORUFI05G15250, ORUFI01G42320, EPlORUG00000000228, ORUFI02G39870, ORUFI03G43120, ORUFI02G36180,
ORUFI08G02010, ORUFI07G19740, ORUFI05G15160, ORUFI10G00640, ORUFI10G06090, ORUFI01G45120, ORUFI01G41860, ORUFI03G13780, ORUFI07G10250, ORUFI08G02330, EPlORUG00000002799, EPlORUG00000000918, ORUFI10G17850, ORUFI03G35060, ORUFI12G04020, ORUFI02G06900, ORUFI06G27890, EPlORUG00000000562, EPlORUG00000000478, ORUFI07G04230, ORUFI01G37390, ORUFI01G16100, ORUFI01G23540, ORUFI04G07230, ORUFI06G09350,
ORUFI09G17030, ORUFI01G34380, ORUFI02G09300, ORUFI05G16160, ORUFI04G25230, ORUFI04G14750, ORUFI05G10110, ORUFI11G08740, ORUFI11G02850, ORUFI02G00750, ORUFI12G01070, ORUFI06G25290, EPlORUG00000001113, ORUFI02G03170, ORUFI01G33670, ORUFI06G22160, ORUFI05G29570, EPlORUG00000000132, ORUFI01G29160, ORUFI08G06530, ORUFI07G20290, ORUFI08G05750, ORUFI06G12850, ORUFI01G07740, ORUFI11G19380,
ORUFI10G01610, EPlORUG00000000062, ORUFI03G40420, ORUFI05G25610, ORUFI11G20610, ORUFI12G05220, EPlORUG00000003154, EPlORUG00000002850, ORUFI03G03140, ORUFI09G04070, ORUFI08G25310, ORUFI04G26770, ORUFI01G35310, ORUFI01G38530, ORUFI08G19130, ORUFI07G07410, ORUFI01G00340, ORUFI02G02390, EPlORUG00000000236, ORUFI06G13340, ORUFI05G18230, ORUFI01G20760, EPlORUG00000001054, ORUFI04G08490, ORUFI01G45330,
ORUFI03G06920, ORUFI07G02090, ORUFI05G01740, ORUFI03G26910, ORUFI07G04310, ORUFI07G13880, ORUFI09G17470, ORUFI06G00090, ORUFI06G28180, ORUFI04G15050, ORUFI10G09570, ORUFI01G20350, ORUFI09G18020, EPlORUG00000000598, ORUFI01G30150, ORUFI10G09800, ORUFI05G28100, ORUFI01G09410, ORUFI05G22790, ORUFI04G13170, ORUFI01G05820, ORUFI10G16620, ORUFI05G18820, ORUFI11G03640, ORUFI08G15790,
ORUFI05G05150, ORUFI07G24440, ORUFI03G40050, ORUFI03G40880, ORUFI06G09090, ORUFI09G17960, ORUFI06G03760, ORUFI04G00860, EPlORUG00000000599, ORUFI02G27310, ORUFI05G23130, ORUFI06G03530, ORUFI03G23300, ORUFI04G26820, ORUFI06G16430, ORUFI04G18650, ORUFI07G08590, ORUFI01G20250, EPlORUG00000000962, ORUFI01G14400, ORUFI03G22140, ORUFI02G06030, ORUFI03G17410, ORUFI10G04250, ORUFI03G20520,
ORUFI04G01100, ORUFI10G04270, ORUFI10G21070, ORUFI09G16390, ORUFI03G01850, ORUFI01G08160, ORUFI12G08000, ORUFI11G04010, EPlORUG00000000735, ORUFI02G38710, ORUFI09G04430, ORUFI01G03180, ORUFI11G08270, ORUFI05G04140, ORUFI06G20050, ORUFI03G25730, ORUFI07G08550, ORUFI05G15670, EPlORUG00000000249, ORUFI06G05720, ORUFI01G26630, ORUFI11G04490, ORUFI06G08440, ORUFI10G05290, ORUFI06G24470,
ORUFI10G14550, ORUFI08G18920, EPlORUG00000001582, ORUFI03G34380, ORUFI09G12650, ORUFI11G19820, ORUFI03G08740, ORUFI02G29970, ORUFI05G28630, ORUFI07G26600, ORUFI03G10770, ORUFI06G18380, ORUFI09G09910, ORUFI08G08370, ORUFI01G27520, ORUFI05G27420, ORUFI11G25600, ORUFI09G01240, ORUFI01G12770, ORUFI12G08160, ORUFI01G31190, ORUFI03G38200, ORUFI06G28200, ORUFI02G00330, ORUFI05G00210,
ORUFI05G26890, ORUFI10G19990, ORUFI09G18080, ORUFI04G13850, ORUFI10G02770, ORUFI02G29200, ORUFI01G12580, ORUFI09G07800, ORUFI04G26450, ORUFI06G08590, ORUFI06G05950, ORUFI04G27950, ORUFI07G26560, EPlORUG00000002457, ORUFI08G04700, ORUFI03G00460, ORUFI12G11850, EPlORUG00000000568, ORUFI02G32720, ORUFI08G11920, ORUFI10G17640, ORUFI03G04000, ORUFI01G24990, ORUFI04G16510, ORUFI02G05250,
ORUFI03G18300, ORUFI02G37700, ORUFI06G14530, ORUFI05G28970, ORUFI09G07450, ORUFI07G22140, ORUFI06G21500, ORUFI10G16150, EPlORUG00000000238, ORUFI03G32610, ORUFI05G12000, ORUFI05G16580, EPlORUG00000002695, EPlORUG00000000480, ORUFI07G15550, ORUFI10G08750, ORUFI06G17140, ORUFI06G00650, ORUFI01G19820, ORUFI02G36250, ORUFI11G05920, ORUFI06G04980, ORUFI06G14740, ORUFI08G05490, ORUFI11G04920,
EPlORUG00000003162, ORUFI06G22370, ORUFI11G11730, ORUFI08G18420, ORUFI02G18780, ORUFI09G08110, ORUFI06G21300, ORUFI02G37000, ORUFI01G16870, ORUFI11G14630, ORUFI05G14700, ORUFI05G12310, ORUFI11G21110, ORUFI03G39620, ORUFI08G23180, ORUFI02G36940, ORUFI03G36930, ORUFI01G31800, ORUFI08G21430, ORUFI07G20130, ORUFI02G30380, ORUFI04G23430, ORUFI10G07930, ORUFI06G06110, ORUFI02G31160,
ORUFI02G36110, ORUFI08G05290, EPlORUG00000002968, ORUFI07G15900, ORUFI01G29390, ORUFI12G02550, ORUFI02G16670, ORUFI02G16760, ORUFI03G03750, ORUFI09G19400, ORUFI11G18640, ORUFI01G34370, ORUFI09G11770, ORUFI05G21320, ORUFI10G12500, EPlORUG00000000237, EPlORUG00000001789, ORUFI08G07750, ORUFI03G35270, ORUFI06G15480, ORUFI08G04510, ORUFI03G03590, EPlORUG00000000196, ORUFI02G23790, ORUFI06G30150,
EPlORUG00000000084, EPlORUG00000002728, EPlORUG00000000226, ORUFI04G04190, ORUFI01G24520, ORUFI03G29030, ORUFI07G03000, ORUFI07G04860, ORUFI08G10940, ORUFI01G26160, ORUFI03G01760, EPlORUG00000002952, ORUFI05G13960, ORUFI01G00520, ORUFI05G09830, ORUFI06G23690, ORUFI07G02440, ORUFI06G15980, ORUFI02G30630, ORUFI02G17590, ORUFI07G07310, ORUFI04G03930, ORUFI02G30610, ORUFI03G36250, ORUFI11G24120,
ORUFI06G04230, ORUFI10G18730, ORUFI05G27220, ORUFI11G00760, ORUFI02G16180, ORUFI06G22360, ORUFI04G13860, ORUFI06G05310, ORUFI01G17110, ORUFI12G19620, ORUFI06G14720, ORUFI10G08100, ORUFI05G03470, ORUFI06G26780, ORUFI12G07270, ORUFI08G25900, EPlORUG00000000246, ORUFI12G14150, ORUFI04G09670, ORUFI08G15500, ORUFI01G23830, ORUFI03G39470, ORUFI02G21860, ORUFI01G16720, ORUFI02G36400,
EPlORUG00000000776, ORUFI03G40340, EPlORUG00000000496, ORUFI01G46160, EPlORUG00000000063, ORUFI12G19770, ORUFI04G09540, ORUFI03G21300, ORUFI03G15130, ORUFI06G20380, ORUFI06G28120, ORUFI03G30020, ORUFI11G11020, ORUFI07G08960, ORUFI02G13700, ORUFI03G00440, ORUFI05G13590, ORUFI01G28870, ORUFI02G38650, ORUFI02G08310, ORUFI08G09660, ORUFI02G10370, ORUFI05G23500, ORUFI07G11800, ORUFI07G16190,
ORUFI10G15420, ORUFI11G20830, ORUFI10G09010, ORUFI01G41770, ORUFI01G05530, ORUFI01G22080, ORUFI03G11080, ORUFI06G15940, ORUFI05G08960, ORUFI10G00840, ORUFI10G01430, ORUFI09G04410, ORUFI12G16820, EPlORUG00000002663, ORUFI08G23220, ORUFI02G01840, ORUFI06G20230, ORUFI02G00860, ORUFI05G08180, ORUFI11G16530, ORUFI09G17310, ORUFI04G29480, EPlORUG00000000240, ORUFI03G04130, EPlORUG00000000227,
ORUFI02G21510, ORUFI08G09740, ORUFI02G33890, ORUFI10G02320, ORUFI12G06400, ORUFI01G28390, ORUFI02G33280, ORUFI03G37380, ORUFI01G42560, ORUFI03G22810, ORUFI12G07220, EPlORUG00000002823, ORUFI12G01990, ORUFI01G37020, ORUFI09G00780, ORUFI09G17490, ORUFI05G04350, ORUFI05G23450, ORUFI10G16450, ORUFI10G01360, EPlORUG00000000530, ORUFI05G16920, ORUFI05G01580, ORUFI09G05970, ORUFI03G35970,
ORUFI05G22780, ORUFI04G00710, ORUFI07G15620, ORUFI12G05620, ORUFI04G00580, ORUFI07G26860, ORUFI11G07280, ORUFI06G23830, ORUFI03G05720, ORUFI04G11470, ORUFI02G13030, ORUFI01G34190, ORUFI04G02690, ORUFI03G14980, ORUFI10G00170, ORUFI11G03040, ORUFI07G21620, ORUFI10G19840, ORUFI04G24500, ORUFI11G12010, ORUFI06G25570, ORUFI01G30840, ORUFI05G01040, ORUFI01G12110, ORUFI05G10720,
ORUFI05G09610, ORUFI01G33710, ORUFI02G01670, ORUFI02G31960, ORUFI04G15100, ORUFI01G44590, ORUFI07G10090, ORUFI08G10510, ORUFI10G20070, ORUFI05G11790, ORUFI11G02230, ORUFI02G38830, ORUFI10G05120, ORUFI01G05690, ORUFI05G05960, ORUFI04G28860, ORUFI03G18390, ORUFI04G00560, ORUFI12G16710, ORUFI03G16170, ORUFI02G10550, ORUFI07G25490, ORUFI01G06110, ORUFI05G07850, ORUFI07G13300,
ORUFI11G00700, ORUFI09G02450, ORUFI02G05360, ORUFI05G17670, ORUFI08G21330, ORUFI09G08220, ORUFI03G31010, EPlORUG00000000494, EPlORUG00000000242, ORUFI05G09900, ORUFI08G23600, ORUFI02G38660, EPlORUG00000000774, ORUFI03G25090, ORUFI05G22370
